Organism: Delftia acidovorans SPH-1, genome GCF_000018665.1 (Betaproteobacteria); 4 of 6 orthologous groups of one pathway present.

- PpsA, Phosphoenolpyruvate synthase/pyruvate phosphate dikinase (COG0574; EC 2.7.9.1;EC 2.7.9.2): DACI_RS25605 (WP_012206863.1, 796 aa)
  pyruvate + phosphate + ATP = phosphoenolpyruvate + AMP + diphosphate + H(+); pyruvate + ATP + H2O = phosphoenolpyruvate + AMP + phosphate + 2 H(+)
- PckG, Phosphoenolpyruvate carboxykinase, GTP-dependent (COG1274; EC 4.1.1.32): DACI_RS00565 (WP_012202053.1, 621 aa)
  oxaloacetate + GTP = phosphoenolpyruvate + GDP + CO2
- Fbp, Fructose-1,6-bisphosphatase (COG0158; EC 3.1.3.11): DACI_RS16430 (WP_012205101.1, 335 aa)
  beta-D-fructose 1,6-bisphosphate + H2O = beta-D-fructose 6-phosphate + phosphate
- SuhB, Archaeal fructose-1,6-bisphosphatase (COG0483; EC 3.1.3.11): DACI_RS11540 (WP_012204229.1, 304 aa)
  beta-D-fructose 1,6-bisphosphate + H2O = beta-D-fructose 6-phosphate + phosphate
Not found in this genome: PckA (COG1866), FbpC (COG3855)

Pathway or system: Gluconeogenesis.
